Organism: Thalassospira profundimaris. Proteins placed by automatic annotation (unreviewed entries).

Sub-pathway: L-tryptophan from chorismate
Step 1 of 5: anthranilate synthase (EC 4.1.3.27). Genes: trpE (TH30_07375, A0A367X0W4), trpE (TH25_05765, A0A367XFT2)
  chorismate + L-glutamine = anthranilate + pyruvate + L-glutamate + H(+) [RHEA:21732]
Step 2 of 5: anthranilate phosphoribosyltransferase (EC 2.4.2.18). Genes: trpD (TH30_07360, A0A367X0T1), trpD (TH25_05750, A0A367XIJ4)
  N-(5-phospho-beta-D-ribosyl)anthranilate + diphosphate = 5-phospho-alpha-D-ribose 1-diphosphate + anthranilate [RHEA:11768]
Step 3 of 5: phosphoribosylanthranilate isomerase (EC 5.3.1.24). Genes: trpF (TH25_23410, A0A367WMY7), trpF (TH30_00190, A0A367X573)
  N-(5-phospho-beta-D-ribosyl)anthranilate = 1-(2-carboxyphenylamino)-1-deoxy-D-ribulose 5-phosphate [RHEA:21540]
Step 4 of 5: indole-3-glycerol-phosphate synthase (EC 4.1.1.48). Genes: trpC (TH30_07355, A0A367X0T4), trpC (TH25_05745, A0A367XIF0)
  1-(2-carboxyphenylamino)-1-deoxy-D-ribulose 5-phosphate + H(+) = (1S,2R)-1-C-(indol-3-yl)glycerol 3-phosphate + CO2 + H2O [RHEA:23476]
Step 5 of 5: tryptophan synthase (EC 4.2.1.20). Genes: trpA (TH30_02440, A0A367X6A3), trpB (TH30_02445, A0A367X6B7), trpA (TH25_01445, A0A367XMK2), trpB (TH25_01450, A0A367XMS6)
  (1S,2R)-1-C-(indol-3-yl)glycerol 3-phosphate + L-serine = D-glyceraldehyde 3-phosphate + L-tryptophan + H2O [RHEA:10532]

Pathway: L-tryptophan biosynthesis (amino-acid biosynthesis) in Thalassospira profundimaris.
